MapMan bin: Vesicle trafficking > post-Golgi trafficking > clathrin coated vesicle (CCV) machinery > AP-1 trans-Golgi network cargo adaptor complex > small subunit sigma (AP1S)
Species: Secale cereale
Database: MapMan bin assignment (PLAZA 5.0)
Identifier: 22.3.1.2.4
Parent bin: Vesicle trafficking > post-Golgi trafficking > clathrin coated vesicle (CCV) machinery > AP-1 trans-Golgi network cargo adaptor complex

Genes assigned to this bin (3):
- GWHGASIY028714
- GWHGASIY028716
- GWHGASIY028720
